A KEGG organism pathway
Organism: Vibrio neocaledonicus (Prokaryotes > Bacteria > other Gammaproteobacteria > Vibrio)
Projected from a reference pathway through KEGG orthologs, so not all of it need apply to this organism.
Only part of this genome's gene assignments is listed here.

Reaction sequence 1
(1) Acetyl-[acyl-carrier protein] + Malonyl-[acyl-carrier protein] => Acetoacetyl-[acp]. Acetyl-[acyl-carrier protein] + Malonyl-[acyl-carrier protein] <=> Acetoacetyl-[acp] + CO2 + Acyl-carrier protein (R04355, EC 2.3.1.179, 2.3.1.41). Catalysed by 3-oxoacyl-[acyl-carrier-protein] synthase I: D3H41_04515, D3H41_11950; 3-oxoacyl-[acyl-carrier-protein] synthase II: D3H41_04500, D3H41_11290.
(2) Acetoacetyl-[acp] <=> (3R)-3-Hydroxybutanoyl-[acyl-carrier protein]. (3R)-3-Hydroxybutanoyl-[acyl-carrier protein] + NADP+ <=> Acetoacetyl-[acp] + NADPH + H+ (R04533, EC 1.1.1.100). Catalysed by 3-oxoacyl-[acyl-carrier protein] reductase: fabG (D3H41_04505), fabG (D3H41_11300), D3H41_17190, D3H41_19480, D3H41_20620.
(3) (3R)-3-Hydroxybutanoyl-[acyl-carrier protein] <=> But-2-enoyl-[acyl-carrier protein]. (3R)-3-Hydroxybutanoyl-[acyl-carrier protein] <=> But-2-enoyl-[acyl-carrier protein] + H2O (R04428, EC 4.2.1.59). Catalysed by 3-hydroxyacyl-[acyl-carrier protein] dehydratase / trans-2-decenoyl-[acyl-carrier protein] isomerase: D3H41_08235; 3-hydroxyacyl-[acyl-carrier-protein] dehydratase: D3H41_12535.
(4) But-2-enoyl-[acyl-carrier protein] <=> Butyryl-[acp]. Butyryl-[acp] + NAD+ <=> But-2-enoyl-[acyl-carrier protein] + NADH + H+ (R04429, EC 1.3.1.9). Catalysed by enoyl-[acyl-carrier protein] reductase / trans-2-enoyl-CoA reductase (NAD+): D3H41_06120, D3H41_18415.
(5) Butyryl-[acp] + Malonyl-[acyl-carrier protein] => 3-Oxohexanoyl-[acp]. Butyryl-[acp] + Malonyl-[acyl-carrier protein] <=> 3-Oxohexanoyl-[acp] + CO2 + Acyl-carrier protein (R04952, EC 2.3.1.179, 2.3.1.41). Catalysed by 3-oxoacyl-[acyl-carrier-protein] synthase I: D3H41_04515, D3H41_11950; 3-oxoacyl-[acyl-carrier-protein] synthase II: D3H41_04500, D3H41_11290.
(6) 3-Oxohexanoyl-[acp] <=> (3R)-3-Hydroxyhexanoyl-[acyl-carrier protein]. (3R)-3-Hydroxyhexanoyl-[acyl-carrier protein] + NADP+ <=> 3-Oxohexanoyl-[acp] + NADPH + H+ (R04953, EC 1.1.1.100). Catalysed by 3-oxoacyl-[acyl-carrier protein] reductase: fabG, D3H41_17190, D3H41_19480, D3H41_20620.
(7) (3R)-3-Hydroxyhexanoyl-[acyl-carrier protein] <=> trans-Hex-2-enoyl-[acp]. (3R)-3-Hydroxyhexanoyl-[acyl-carrier protein] <=> trans-Hex-2-enoyl-[acp] + H2O (R04954, EC 4.2.1.59). Catalysed by 3-hydroxyacyl-[acyl-carrier protein] dehydratase / trans-2-decenoyl-[acyl-carrier protein] isomerase: D3H41_08235; 3-hydroxyacyl-[acyl-carrier-protein] dehydratase: D3H41_12535.
(8) trans-Hex-2-enoyl-[acp] <=> Hexanoyl-[acp]. Hexanoyl-[acp] + NAD+ <=> trans-Hex-2-enoyl-[acp] + NADH + H+ (R04955, EC 1.3.1.9). Catalysed by enoyl-[acyl-carrier protein] reductase / trans-2-enoyl-CoA reductase (NAD+): D3H41_06120, D3H41_18415.
(9) Hexanoyl-[acp] + Malonyl-[acyl-carrier protein] => 3-Oxooctanoyl-[acp]. Hexanoyl-[acp] + Malonyl-[acyl-carrier protein] <=> 3-Oxooctanoyl-[acp] + CO2 + Acyl-carrier protein (R04957, EC 2.3.1.179, 2.3.1.41). Catalysed by 3-oxoacyl-[acyl-carrier-protein] synthase I: D3H41_04515, D3H41_11950; 3-oxoacyl-[acyl-carrier-protein] synthase II: D3H41_04500, D3H41_11290.
(10) 3-Oxooctanoyl-[acp] <=> (3R)-3-Hydroxyoctanoyl-[acyl-carrier protein]. (3R)-3-Hydroxyoctanoyl-[acyl-carrier protein] + NADP+ <=> 3-Oxooctanoyl-[acp] + NADPH + H+ (R04536, EC 1.1.1.100). Catalysed by 3-oxoacyl-[acyl-carrier protein] reductase: fabG, D3H41_17190, D3H41_19480, D3H41_20620.
(11) (3R)-3-Hydroxyoctanoyl-[acyl-carrier protein] <=> trans-Oct-2-enoyl-[acp]. (3R)-3-Hydroxyoctanoyl-[acyl-carrier protein] <=> trans-Oct-2-enoyl-[acp] + H2O (R04537, EC 4.2.1.59). Catalysed by 3-hydroxyacyl-[acyl-carrier protein] dehydratase / trans-2-decenoyl-[acyl-carrier protein] isomerase: D3H41_08235; 3-hydroxyacyl-[acyl-carrier-protein] dehydratase: D3H41_12535.
(12) trans-Oct-2-enoyl-[acp] <=> Octanoyl-[acp]. Octanoyl-[acp] + NAD+ <=> trans-Oct-2-enoyl-[acp] + NADH + H+ (R04958, EC 1.3.1.9). Catalysed by enoyl-[acyl-carrier protein] reductase / trans-2-enoyl-CoA reductase (NAD+): D3H41_06120, D3H41_18415.
(13) Octanoyl-[acp] + Malonyl-[acyl-carrier protein] => 3-Oxodecanoyl-[acp]. Octanoyl-[acp] + Malonyl-[acyl-carrier protein] <=> 3-Oxodecanoyl-[acp] + CO2 + Acyl-carrier protein (R04960, EC 2.3.1.179, 2.3.1.41). Catalysed by 3-oxoacyl-[acyl-carrier-protein] synthase I: D3H41_04515, D3H41_11950; 3-oxoacyl-[acyl-carrier-protein] synthase II: D3H41_04500, D3H41_11290.
(14) 3-Oxodecanoyl-[acp] <=> (3R)-3-Hydroxydecanoyl-[acyl-carrier protein]. (3R)-3-Hydroxydecanoyl-[acyl-carrier protein] + NADP+ <=> 3-Oxodecanoyl-[acp] + NADPH (R04534, EC 1.1.1.100). Catalysed by 3-oxoacyl-[acyl-carrier protein] reductase: fabG, D3H41_17190, D3H41_19480, D3H41_20620.
(15) (3R)-3-Hydroxydecanoyl-[acyl-carrier protein] <=> trans-Dec-2-enoyl-[acp]. (3R)-3-Hydroxydecanoyl-[acyl-carrier protein] <=> trans-Dec-2-enoyl-[acp] + H2O (R04535, EC 4.2.1.59). Catalysed by 3-hydroxyacyl-[acyl-carrier protein] dehydratase / trans-2-decenoyl-[acyl-carrier protein] isomerase: D3H41_08235; 3-hydroxyacyl-[acyl-carrier-protein] dehydratase: D3H41_12535.
(16) trans-Dec-2-enoyl-[acp] <=> Decanoyl-[acp]. Decanoyl-[acp] + NAD+ <=> trans-Dec-2-enoyl-[acp] + NADH + H+ (R04961, EC 1.3.1.9). Catalysed by enoyl-[acyl-carrier protein] reductase / trans-2-enoyl-CoA reductase (NAD+): D3H41_06120, D3H41_18415.
(17) Decanoyl-[acp] + Malonyl-[acyl-carrier protein] => 3-Oxododecanoyl-[acp]. Decanoyl-[acp] + Malonyl-[acyl-carrier protein] <=> 3-Oxododecanoyl-[acp] + CO2 + Acyl-carrier protein (R04963, EC 2.3.1.179, 2.3.1.41). Catalysed by 3-oxoacyl-[acyl-carrier-protein] synthase I: D3H41_04515, D3H41_11950; 3-oxoacyl-[acyl-carrier-protein] synthase II: D3H41_04500, D3H41_11290.
(18) 3-Oxododecanoyl-[acp] <=> (3R)-3-Hydroxydodecanoyl-[acyl-carrier protein]. (3R)-3-Hydroxydodecanoyl-[acyl-carrier protein] + NADP+ <=> 3-Oxododecanoyl-[acp] + NADPH + H+ (R04964, EC 1.1.1.100). Catalysed by 3-oxoacyl-[acyl-carrier protein] reductase: fabG, D3H41_17190, D3H41_19480, D3H41_20620.
(19) (3R)-3-Hydroxydodecanoyl-[acyl-carrier protein] <=> trans-Dodec-2-enoyl-[acp]. (3R)-3-Hydroxydodecanoyl-[acyl-carrier protein] <=> trans-Dodec-2-enoyl-[acp] + H2O (R04965, EC 4.2.1.59). Catalysed by 3-hydroxyacyl-[acyl-carrier protein] dehydratase / trans-2-decenoyl-[acyl-carrier protein] isomerase: D3H41_08235; 3-hydroxyacyl-[acyl-carrier-protein] dehydratase: D3H41_12535.
(20) trans-Dodec-2-enoyl-[acp] <=> Dodecanoyl-[acyl-carrier protein]. Dodecanoyl-[acyl-carrier protein] + NAD+ <=> trans-Dodec-2-enoyl-[acp] + NADH + H+ (R04724, EC 1.3.1.9). Catalysed by enoyl-[acyl-carrier protein] reductase / trans-2-enoyl-CoA reductase (NAD+): D3H41_06120, D3H41_18415.
(21) Dodecanoyl-[acyl-carrier protein] + Malonyl-[acyl-carrier protein] => 3-Oxotetradecanoyl-[acp]. Dodecanoyl-[acyl-carrier protein] + Malonyl-[acyl-carrier protein] <=> 3-Oxotetradecanoyl-[acp] + CO2 + Acyl-carrier protein (R04726, EC 2.3.1.179, 2.3.1.41). Catalysed by 3-oxoacyl-[acyl-carrier-protein] synthase I: D3H41_04515, D3H41_11950; 3-oxoacyl-[acyl-carrier-protein] synthase II: D3H41_04500, D3H41_11290.
(22) 3-Oxotetradecanoyl-[acp] <=> (3R)-3-Hydroxytetradecanoyl-[acyl-carrier protein]. (3R)-3-Hydroxytetradecanoyl-[acyl-carrier protein] + NADP+ <=> 3-Oxotetradecanoyl-[acp] + NADPH + H+ (R04566, EC 1.1.1.100). Catalysed by 3-oxoacyl-[acyl-carrier protein] reductase: fabG, D3H41_17190, D3H41_19480, D3H41_20620.
(23) (3R)-3-Hydroxytetradecanoyl-[acyl-carrier protein] <=> trans-Tetradec-2-enoyl-[acp]. (3R)-3-Hydroxytetradecanoyl-[acyl-carrier protein] <=> trans-Tetradec-2-enoyl-[acp] + H2O (R04568, EC 4.2.1.59). Catalysed by 3-hydroxyacyl-[acyl-carrier protein] dehydratase / trans-2-decenoyl-[acyl-carrier protein] isomerase: D3H41_08235; 3-hydroxyacyl-[acyl-carrier-protein] dehydratase: D3H41_12535.
(24) trans-Tetradec-2-enoyl-[acp] <=> Tetradecanoyl-[acp]. Tetradecanoyl-[acp] + NAD+ <=> trans-Tetradec-2-enoyl-[acp] + NADH + H+ (R04966, EC 1.3.1.9). Catalysed by enoyl-[acyl-carrier protein] reductase / trans-2-enoyl-CoA reductase (NAD+): D3H41_06120, D3H41_18415.
(25) Tetradecanoyl-[acp] + Malonyl-[acyl-carrier protein] => 3-Oxohexadecanoyl-[acp]. Tetradecanoyl-[acp] + Malonyl-[acyl-carrier protein] <=> 3-Oxohexadecanoyl-[acp] + CO2 + Acyl-carrier protein (R04968, EC 2.3.1.179, 2.3.1.41). Catalysed by 3-oxoacyl-[acyl-carrier-protein] synthase I: D3H41_04515, D3H41_11950; 3-oxoacyl-[acyl-carrier-protein] synthase II: D3H41_04500, D3H41_11290.
(26) 3-Oxohexadecanoyl-[acp] <=> (3R)-3-Hydroxypalmitoyl-[acyl-carrier protein]. (3R)-3-Hydroxypalmitoyl-[acyl-carrier protein] + NADP+ <=> 3-Oxohexadecanoyl-[acp] + NADPH + H+ (R04543, EC 1.1.1.100). Catalysed by 3-oxoacyl-[acyl-carrier protein] reductase: fabG, D3H41_17190, D3H41_19480, D3H41_20620.
(27) (3R)-3-Hydroxypalmitoyl-[acyl-carrier protein] <=> trans-Hexadec-2-enoyl-[acp]. (3R)-3-Hydroxypalmitoyl-[acyl-carrier protein] <=> trans-Hexadec-2-enoyl-[acp] + H2O (R04544, EC 4.2.1.59). Catalysed by 3-hydroxyacyl-[acyl-carrier protein] dehydratase / trans-2-decenoyl-[acyl-carrier protein] isomerase: D3H41_08235; 3-hydroxyacyl-[acyl-carrier-protein] dehydratase: D3H41_12535.
(28) trans-Hexadec-2-enoyl-[acp] <=> Hexadecanoyl-[acp]. Hexadecanoyl-[acp] + NAD+ <=> trans-Hexadec-2-enoyl-[acp] + NADH + H+ (R04969, EC 1.3.1.9). Catalysed by enoyl-[acyl-carrier protein] reductase / trans-2-enoyl-CoA reductase (NAD+): D3H41_06120, D3H41_18415.

Reaction sequence 2 (genes listed for only part of it)
(1) Acetyl-CoA <=> Malonyl-CoA. ATP + Acetyl-CoA + HCO3- <=> ADP + Orthophosphate + Malonyl-CoA (R00742, EC 6.4.1.2). Catalysed by acetyl-CoA carboxylase, biotin carboxylase subunit: accC (D3H41_15625); acetyl-CoA carboxylase carboxyl transferase subunit alpha: accA (D3H41_12510); acetyl-CoA carboxylase carboxyl transferase subunit beta: D3H41_11915, D3H41_24580; acetyl-CoA carboxylase biotin carboxyl carrier protein: D3H41_15620.
(2) Malonyl-CoA => Malonyl-[acyl-carrier protein]. Malonyl-CoA + Acyl-carrier protein <=> CoA + Malonyl-[acyl-carrier protein] (R01626, EC 2.3.1.39). Catalysed by [acyl-carrier-protein] S-malonyltransferase: fabD (D3H41_11305).
(3) From the substrate of step 1: Acetyl-CoA => Acetyl-[acyl-carrier protein]. Reaction R01624.
(4) Acetyl-[acyl-carrier protein] + Malonyl-[acyl-carrier protein] => Acetoacetyl-[acp]. Reaction R04355 (D3H41_04515, D3H41_11950, D3H41_04500, D3H41_11290), as in step 1 of reaction sequence 1.
Alternative to steps 3-4: Acetyl-CoA + Malonyl-[acyl-carrier protein] => Acetoacetyl-[acp]. Acetyl-CoA + Malonyl-[acyl-carrier protein] <=> Acetoacetyl-[acp] + CoA + CO2 (R10707, EC 2.3.1.180). Catalysed by 3-oxoacyl-[acyl-carrier-protein] synthase III: D3H41_01030, D3H41_11310, D3H41_12650, D3H41_17995.

Further reactions
Hexadecanoic acid => Palmitoyl-CoA. ATP + Hexadecanoic acid + CoA <=> AMP + Palmitoyl-CoA + Diphosphate (R01280, EC 6.2.1.3). Catalysed by long-chain-fatty-acid---CoA ligase: D3H41_01750, fadD (D3H41_04445), D3H41_10745, D3H41_19645.
Acyl-[acyl-carrier protein] + Malonyl-[acyl-carrier protein] => 3-Oxoacyl-[acyl-carrier protein]. Acyl-[acyl-carrier protein] + Malonyl-[acyl-carrier protein] <=> 3-Oxoacyl-[acyl-carrier protein] + CO2 + Acyl-carrier protein (R02768, EC 2.3.1.179, 2.3.1.41). Catalysed by 3-oxoacyl-[acyl-carrier-protein] synthase I: D3H41_04515, D3H41_11950; 3-oxoacyl-[acyl-carrier-protein] synthase II: D3H41_04500, D3H41_11290.
3-Oxoacyl-[acyl-carrier protein] <=> (3R)-3-Hydroxyacyl-[acyl-carrier protein]. (3R)-3-Hydroxyacyl-[acyl-carrier protein] + NADP+ <=> 3-Oxoacyl-[acyl-carrier protein] + NADPH + H+ (R02767, EC 1.1.1.100). Catalysed by 3-oxoacyl-[acyl-carrier protein] reductase: fabG, D3H41_17190, D3H41_19480, D3H41_20620.
(3R)-3-Hydroxyacyl-[acyl-carrier protein] <=> trans-2,3-Dehydroacyl-[acyl-carrier protein]. (3R)-3-Hydroxyacyl-[acyl-carrier protein] <=> trans-2,3-Dehydroacyl-[acyl-carrier protein] + H2O (R10208, EC 4.2.1.59). Catalysed by 3-hydroxyacyl-[acyl-carrier protein] dehydratase / trans-2-decenoyl-[acyl-carrier protein] isomerase: D3H41_08235; 3-hydroxyacyl-[acyl-carrier-protein] dehydratase: D3H41_12535.
trans-2,3-Dehydroacyl-[acyl-carrier protein] <=> Acyl-[acyl-carrier protein]. Acyl-[acyl-carrier protein] + NAD+ <=> trans-2,3-Dehydroacyl-[acyl-carrier protein] + NADH + H+ (R01403, EC 1.3.1.9). Catalysed by enoyl-[acyl-carrier protein] reductase / trans-2-enoyl-CoA reductase (NAD+): D3H41_06120, D3H41_18415.
Hexadecanoyl-[acp] + Malonyl-[acyl-carrier protein] => 3-Oxostearoyl-[acp]. Hexadecanoyl-[acp] + Malonyl-[acyl-carrier protein] <=> 3-Oxostearoyl-[acp] + Acyl-carrier protein + CO2 (R07762, EC 2.3.1.179, 2.3.1.41). Catalysed by 3-oxoacyl-[acyl-carrier-protein] synthase I: D3H41_04515, D3H41_11950; 3-oxoacyl-[acyl-carrier-protein] synthase II: D3H41_04500, D3H41_11290.
3-Oxostearoyl-[acp] <=> (3R)-3-Hydroxyoctadecanoyl-[acyl-carrier protein]. 3-Oxostearoyl-[acp] + NADPH + H+ <=> (3R)-3-Hydroxyoctadecanoyl-[acyl-carrier protein] + NADP+ (R07763, EC 1.1.1.100). Catalysed by 3-oxoacyl-[acyl-carrier protein] reductase: fabG, D3H41_17190, D3H41_19480, D3H41_20620.
(3R)-3-Hydroxyoctadecanoyl-[acyl-carrier protein] <=> (2E)-Octadecenoyl-[acp]. (3R)-3-Hydroxyoctadecanoyl-[acyl-carrier protein] <=> (2E)-Octadecenoyl-[acp] + H2O (R07764, EC 2.3.1.-, 4.2.1.-). Catalysed by 3-hydroxyacyl-[acyl-carrier-protein] dehydratase: D3H41_12535.
trans-Dec-2-enoyl-[acp] <=> cis-Dec-3-enoyl-[acp] (R07639, EC 5.3.3.14). Catalysed by 3-hydroxyacyl-[acyl-carrier protein] dehydratase / trans-2-decenoyl-[acyl-carrier protein] isomerase: D3H41_08235.
Long-chain fatty acid => Long-chain acyl-CoA. ATP + Long-chain fatty acid + CoA <=> AMP + Diphosphate + Long-chain acyl-CoA (R00390, EC 6.2.1.3). Catalysed by long-chain-fatty-acid---CoA ligase: D3H41_01750, fadD, D3H41_10745, D3H41_19645.

The pathway described above: Fatty acid biosynthesis - Vibrio neocaledonicus
KEGG pathway vnl00061
Class: Metabolism > Lipid metabolism

Modules complete in this genome
beta-Oxidation, acyl-CoA synthesis (M00086)
Fatty acid biosynthesis, initiation (M00082)
Fatty acid biosynthesis, elongation (M00083)
